Citrate cycle (TCA cycle) - Streptomyces phaeolivaceus
KEGG pathway sphv00020
Organism: Streptomyces phaeolivaceus (Prokaryotes > Bacteria > Actinomycetota > Streptomyces)
Derived from the reference map by orthology, which does not show that the pathway is active here.
Class: Metabolism > Carbohydrate metabolism

[Citrate cycle (TCA cycle, Krebs cycle) (module M00009, complete in this genome)]
(1) Acetyl-CoA + Oxaloacetate <=> Citrate. Citrate + CoA <=> Acetyl-CoA + H2O + Oxaloacetate (R00351, EC 2.3.3.1). Catalysed by citrate synthase: F9278_04985, F9278_16255, F9278_20895.
(2) Citrate <=> Isocitrate. Citrate <=> cis-Aconitate + H2O (R01325, EC 4.2.1.3). Catalysed by aconitate hydratase A / 2-methylisocitrate dehydratase: acnA (F9278_37440). Then: Isocitrate <=> cis-Aconitate + H2O (R01900, EC 4.2.1.3). Catalysed by aconitate hydratase A / 2-methylisocitrate dehydratase: acnA. Alternatively: Citrate <=> Isocitrate (R01324, EC 4.2.1.3). Catalysed by aconitate hydratase A / 2-methylisocitrate dehydratase: acnA.
(3) Isocitrate => 2-Oxoglutarate. Isocitrate + NADP+ <=> Oxalosuccinate + NADPH + H+ (R01899, EC 1.1.1.42). Catalysed by isocitrate dehydrogenase: F9278_41255. Then: Oxalosuccinate <=> 2-Oxoglutarate + CO2 (R00268, EC 1.1.1.42). Catalysed by isocitrate dehydrogenase: F9278_41255. Alternatively: Isocitrate + NADP+ <=> 2-Oxoglutarate + CO2 + NADPH + H+ (R00267, EC 1.1.1.42). Catalysed by isocitrate dehydrogenase: F9278_41255.
(4) 2-Oxoglutarate + Enzyme N6-(lipoyl)lysine => [Dihydrolipoyllysine-residue succinyltransferase] S-succinyldihydrolipoyllysine. 2-Oxoglutarate + Thiamin diphosphate <=> 3-Carboxy-1-hydroxypropyl-ThPP + CO2 (R00621, EC 1.2.4.2). Catalysed by multifunctional 2-oxoglutarate metabolism enzyme: F9278_33535. Then: 3-Carboxy-1-hydroxypropyl-ThPP + Enzyme N6-(lipoyl)lysine <=> [Dihydrolipoyllysine-residue succinyltransferase] S-succinyldihydrolipoyllysine + Thiamin diphosphate (R03316, EC 1.2.4.2). Catalysed by multifunctional 2-oxoglutarate metabolism enzyme: F9278_33535. Alternatively: 2-Oxoglutarate + Enzyme N6-(lipoyl)lysine <=> [Dihydrolipoyllysine-residue succinyltransferase] S-succinyldihydrolipoyllysine + CO2 (R01700, EC 1.2.4.2). Catalysed by multifunctional 2-oxoglutarate metabolism enzyme: F9278_33535.
(5) [Dihydrolipoyllysine-residue succinyltransferase] S-succinyldihydrolipoyllysine <=> Succinyl-CoA + Enzyme N6-(dihydrolipoyl)lysine. Succinyl-CoA + Enzyme N6-(dihydrolipoyl)lysine <=> CoA + [Dihydrolipoyllysine-residue succinyltransferase] S-succinyldihydrolipoyllysine (R02570, EC 2.3.1.61). Catalysed by multifunctional 2-oxoglutarate metabolism enzyme: F9278_33535.
(6) Enzyme N6-(dihydrolipoyl)lysine <=> Enzyme N6-(lipoyl)lysine. Enzyme N6-(dihydrolipoyl)lysine + NAD+ <=> Enzyme N6-(lipoyl)lysine + NADH + H+ (R07618, EC 1.8.1.4). Catalysed by dihydrolipoyl dehydrogenase: lpdA (F9278_11270).
* Alternative to steps 4-5: 2-Oxoglutarate <=> Succinyl-CoA. 2 Reduced ferredoxin + Succinyl-CoA + CO2 + 2 H+ <=> 2 Oxidized ferredoxin + 2-Oxoglutarate + CoA (R01197, EC 1.2.7.11, 1.2.7.3). Catalysed by 2-oxoglutarate/2-oxoacid ferredoxin oxidoreductase subunit alpha: F9278_30235; 2-oxoglutarate/2-oxoacid ferredoxin oxidoreductase subunit beta: F9278_30230.
(7) Succinyl-CoA <=> Succinate. ATP + Succinate + CoA <=> ADP + Orthophosphate + Succinyl-CoA (R00405, EC 6.2.1.5). Catalysed by succinyl-CoA synthetase alpha subunit: sucD (F9278_31245), sucD (F9278_39975); succinyl-CoA synthetase beta subunit: sucC (F9278_31240), sucC (F9278_39970).
(8) Succinate <=> Fumarate. Quinone + Succinate <=> Hydroquinone + Fumarate (R02164, EC 1.3.5.1). Catalysed by succinate dehydrogenase flavoprotein subunit: F9278_01315, F9278_31505, F9278_32585, F9278_42550; succinate dehydrogenase iron-sulfur subunit: F9278_31500, F9278_32580, F9278_42555; succinate dehydrogenase cytochrome b subunit: sdhC (F9278_31515), F9278_42545; succinate dehydrogenase membrane anchor subunit: F9278_31510.
(9) Fumarate <=> (S)-Malate. (S)-Malate <=> Fumarate + H2O (R01082, EC 4.2.1.2). Catalysed by fumarate hydratase, class I: F9278_32460; fumarate hydratase, class II: F9278_32455.
(10) (S)-Malate <=> Oxaloacetate. (S)-Malate + NAD+ <=> Oxaloacetate + NADH + H+ (R00342, EC 1.1.1.37). Catalysed by malate dehydrogenase: F9278_31305.

[Pyruvate oxidation, pyruvate => acetyl-CoA (module M00307, complete in this genome)]
(1) Pyruvate + Thiamin diphosphate => 2-(alpha-Hydroxyethyl)thiamine diphosphate. Pyruvate + Thiamin diphosphate <=> 2-(alpha-Hydroxyethyl)thiamine diphosphate + CO2 (R00014, EC 1.2.4.1). Catalysed by pyruvate dehydrogenase E1 component: aceE (F9278_11285), aceE (F9278_12540).
(2) 2-(alpha-Hydroxyethyl)thiamine diphosphate + Enzyme N6-(lipoyl)lysine <=> [Dihydrolipoyllysine-residue acetyltransferase] S-acetyldihydrolipoyllysine + Thiamin diphosphate (R03270, EC 1.2.4.1). Catalysed by pyruvate dehydrogenase E1 component: aceE.
(3) [Dihydrolipoyllysine-residue acetyltransferase] S-acetyldihydrolipoyllysine <=> Acetyl-CoA + Enzyme N6-(dihydrolipoyl)lysine. Acetyl-CoA + Enzyme N6-(dihydrolipoyl)lysine <=> CoA + [Dihydrolipoyllysine-residue acetyltransferase] S-acetyldihydrolipoyllysine (R02569, EC 2.3.1.12). Catalysed by pyruvate dehydrogenase E2 component (dihydrolipoyllysine-residue acetyltransferase): sucB (F9278_11275).
* Alternative to steps 1-3: Pyruvate => Acetyl-CoA. Pyruvate + CoA + NAD+ <=> Acetyl-CoA + CO2 + NADH + H+ (R00209, EC 1.2.1.104). Catalysed by pyruvate dehydrogenase E1 component: aceE; dihydrolipoyl dehydrogenase: lpdA; pyruvate dehydrogenase E2 component (dihydrolipoyllysine-residue acetyltransferase): sucB. Alternatively: 2 Reduced ferredoxin + Acetyl-CoA + CO2 + 2 H+ <=> 2 Oxidized ferredoxin + Pyruvate + CoA (R01196, EC 1.2.7.11). Catalysed by 2-oxoglutarate/2-oxoacid ferredoxin oxidoreductase subunit alpha: F9278_30235; 2-oxoglutarate/2-oxoacid ferredoxin oxidoreductase subunit beta: F9278_30230.
(4) Enzyme N6-(dihydrolipoyl)lysine <=> Enzyme N6-(lipoyl)lysine. Reaction R07618 (lpdA), as in step 6 of module M00009.

[Further reactions]
* Oxaloacetate => Phosphoenolpyruvate. GTP + Oxaloacetate <=> GDP + Phosphoenolpyruvate + CO2 (R00431, EC 4.1.1.32). Catalysed by phosphoenolpyruvate carboxykinase (GTP): F9278_32080.
* Oxaloacetate => Phosphoenolpyruvate. ITP + Oxaloacetate <=> IDP + Phosphoenolpyruvate + CO2 (R00726, EC 4.1.1.32). Catalysed by phosphoenolpyruvate carboxykinase (GTP): F9278_32080.
* Pyruvate => Oxaloacetate. ATP + Pyruvate + HCO3- <=> ADP + Orthophosphate + Oxaloacetate (R00344, EC 6.4.1.1). Catalysed by pyruvate carboxylase: F9278_04015.

[Modules complete in this genome]
* Citrate cycle, first carbon oxidation, oxaloacetate => 2-oxoglutarate (M00010)
* Citrate cycle, second carbon oxidation, 2-oxoglutarate => oxaloacetate (M00011)
* Gluconeogenesis, oxaloacetate => fructose-6P (M00003)
* Citrate cycle (TCA cycle, Krebs cycle) (M00009)
* Pyruvate oxidation, pyruvate => acetyl-CoA (M00307)
